Clusters of the STRING functional association network
Organism: Panicum hallii var. hallii

Mixed, incl. Malectin-like domain, and Thaumatin, conserved site: GQ55_9G109400, GQ55_9G125000, GQ55_3G141600, GQ55_3G196400, GQ55_3G196200, GQ55_2G336500, GQ55_2G358600
S-adenosylmethionine synthetase, and LytB protein: GQ55_9G098200, GQ55_9G142800, GQ55_5G385900, GQ55_3G103700, GQ55_3G466200
Cys/Met metabolism, pyridoxal phosphate-dependent enzyme, and Cysteine synthase/cystathionine beta-synthase, pyridoxal-phosphate attachment site: GQ55_9G461300, GQ55_9G563800, GQ55_6G014900, GQ55_4G320800, GQ55_3G478100
Serine O-acyltransferase activity, and Cysteine biosynthesis: GQ55_9G308700, GQ55_9G578000, GQ55_9G624900, GQ55_7G060000, GQ55_5G116700, GQ55_5G178100, GQ55_3G191500
Mixed, incl. Cysteine catabolic process, and Glutamate--cysteine ligase, GCS2: GQ55_6G292800, GQ55_5G403300, GQ55_5G403400, GQ55_5G420100, GQ55_5G440800, GQ55_4G307800, GQ55_3G099500, GQ55_1G089400, GQ55_1G233800, GQ55_1G420800
Mixed, incl. Cysteine catabolic process, and Glutamate--cysteine ligase, GCS2: GQ55_6G292800, GQ55_5G403400, GQ55_5G440800, GQ55_3G099500, GQ55_1G233800
Amino acid salvage, and Cys/Met metabolism PLP-dependent enzyme: GQ55_9G240400, GQ55_9G240300, GQ55_9G605700, GQ55_8G144300, GQ55_8G144800, GQ55_7G095800, GQ55_5G442300, GQ55_5G499900, GQ55_2G277300, GQ55_1G146300
Enolase-phosphatase E1, and AraC-like ligand binding domain: GQ55_9G240300, GQ55_9G605700, GQ55_8G144300, GQ55_8G144800, GQ55_5G442300
Folic acid-containing compound metabolic process, and De novo IMP biosynthetic process: GQ55_9G009500, GQ55_9G052600, GQ55_9G092200, GQ55_9G110400, GQ55_9G165700, GQ55_9G192900, GQ55_9G498900, GQ55_9G645400, GQ55_8G075200, GQ55_8G154700, GQ55_7G143200, GQ55_7G211900, GQ55_7G211800, GQ55_7G211600, GQ55_7G288700, GQ55_7G282400, GQ55_7G318500, GQ55_6G064900, GQ55_6G226400, GQ55_6G286700, GQ55_5G035100, GQ55_5G074600, GQ55_5G073500, GQ55_5G185400, GQ55_5G388800, GQ55_5G389300, GQ55_5G393800, GQ55_5G397300, GQ55_5G516600, GQ55_4G348000, GQ55_3G040500, GQ55_3G040600, GQ55_3G048900, GQ55_3G053000, GQ55_3G066900, GQ55_3G113800, GQ55_3G136600, GQ55_3G201900, GQ55_3G259500, GQ55_3G388700, GQ55_2G056600, GQ55_2G056500, GQ55_2G223000, GQ55_2G274400, GQ55_2G285700, GQ55_2G307600, GQ55_2G319300, GQ55_2G350900, GQ55_2G355200, GQ55_2G412100, GQ55_2G427200, GQ55_2G434700, GQ55_1G014600, GQ55_1G050700, GQ55_1G052500, GQ55_1G107400, GQ55_1G287000
De novo IMP biosynthetic process, and Glycine metabolic process: GQ55_9G009500, GQ55_9G052600, GQ55_9G092200, GQ55_9G110400, GQ55_9G498900, GQ55_8G075200, GQ55_8G154700, GQ55_7G143200, GQ55_7G211900, GQ55_7G211800, GQ55_7G211600, GQ55_7G288700, GQ55_7G282400, GQ55_6G064900, GQ55_5G035100, GQ55_5G074600, GQ55_5G073500, GQ55_5G185400, GQ55_5G388800, GQ55_5G389300, GQ55_5G397300, GQ55_5G516600, GQ55_4G348000, GQ55_3G040600, GQ55_3G048900, GQ55_3G053000, GQ55_3G113800, GQ55_3G136600, GQ55_3G259500, GQ55_3G388700, GQ55_2G056600, GQ55_2G056500, GQ55_2G274400, GQ55_2G285700, GQ55_2G307600, GQ55_2G319300, GQ55_2G350900, GQ55_1G014600, GQ55_1G050700, GQ55_1G052500, GQ55_1G287000
De novo IMP biosynthetic process: GQ55_9G052600, GQ55_9G110400, GQ55_9G498900, GQ55_8G075200, GQ55_7G143200, GQ55_6G064900, GQ55_5G035100, GQ55_5G074600, GQ55_5G073500, GQ55_5G516600, GQ55_3G053000, GQ55_3G136600, GQ55_3G259500, GQ55_2G274400, GQ55_2G285700, GQ55_2G350900, GQ55_1G052500, GQ55_1G287000
De novo IMP biosynthetic process: GQ55_7G143200, GQ55_5G035100, GQ55_5G516600, GQ55_3G053000, GQ55_3G136600, GQ55_3G259500, GQ55_2G350900
De novo IMP biosynthetic process: GQ55_9G110400, GQ55_9G498900, GQ55_8G075200, GQ55_5G074600, GQ55_2G285700, GQ55_1G287000
Glycine metabolic process, and MTOX family: GQ55_9G009500, GQ55_9G092200, GQ55_8G154700, GQ55_7G211900, GQ55_7G211800, GQ55_7G211600, GQ55_7G288700, GQ55_7G282400, GQ55_5G185400, GQ55_5G388800, GQ55_5G389300, GQ55_5G397300, GQ55_4G348000, GQ55_3G048900, GQ55_3G113800, GQ55_3G388700, GQ55_2G056500, GQ55_2G307600, GQ55_2G319300, GQ55_1G050700
Glycine metabolic process, and MTOX family: GQ55_9G092200, GQ55_8G154700, GQ55_7G211900, GQ55_7G211800, GQ55_7G211600, GQ55_7G288700, GQ55_5G185400, GQ55_5G389300, GQ55_5G397300, GQ55_3G048900, GQ55_3G113800, GQ55_3G388700, GQ55_2G307600, GQ55_1G050700
Glycine catabolic process: GQ55_9G092200, GQ55_7G288700, GQ55_5G185400, GQ55_3G048900, GQ55_1G050700
Threonine catabolic process, and MTOX family: GQ55_8G154700, GQ55_7G211900, GQ55_7G211800, GQ55_7G211600, GQ55_5G389300, GQ55_2G307600
Folic acid-containing compound biosynthetic process: GQ55_9G165700, GQ55_9G192900, GQ55_9G645400, GQ55_7G318500, GQ55_6G286700, GQ55_5G393800, GQ55_3G066900, GQ55_3G201900, GQ55_2G355200, GQ55_2G427200, GQ55_2G434700, GQ55_1G107400
Folic acid biosynthetic process, and Folylpolyglutamate synthase, eukaryota: GQ55_9G165700, GQ55_9G645400, GQ55_7G318500, GQ55_6G286700, GQ55_5G393800, GQ55_2G355200
Spermidine biosynthetic process, and 1-aminocyclopropane-1-carboxylate oxidase activity: GQ55_9G102000, GQ55_8G053800, GQ55_8G264400, GQ55_7G198700, GQ55_7G198800, GQ55_7G255100, GQ55_6G116100, GQ55_5G511500, GQ55_4G104500, GQ55_4G129200, GQ55_4G351200, GQ55_4G352800, GQ55_3G107800, GQ55_3G112700, GQ55_3G137200, GQ55_2G260800, GQ55_2G275600, GQ55_2G275700, GQ55_1G296500, GQ55_1G296400, GQ55_1G406100
1-aminocyclopropane-1-carboxylate oxidase activity, and Adenosylmethionine decarboxylase: GQ55_9G102000, GQ55_8G053800, GQ55_7G198800, GQ55_7G255100, GQ55_5G511500, GQ55_4G104500, GQ55_4G129200, GQ55_4G352800, GQ55_3G107800, GQ55_3G112700, GQ55_3G137200, GQ55_2G260800, GQ55_2G275600, GQ55_2G275700, GQ55_1G296500, GQ55_1G406100
Adenosylmethionine decarboxylase, and Spermine synthase activity: GQ55_7G255100, GQ55_4G129200, GQ55_3G107800, GQ55_3G137200, GQ55_2G260800, GQ55_1G296500
1-aminocyclopropane-1-carboxylate oxidase activity, and 1-aminocyclopropane-1-carboxylate metabolic process: GQ55_9G102000, GQ55_8G053800, GQ55_4G104500, GQ55_4G352800, GQ55_1G406100
Tyrosine metabolism, and Polyamine metabolic process: GQ55_9G311000, GQ55_9G344200, GQ55_9G343500, GQ55_9G580000, GQ55_9G579800, GQ55_9G583800, GQ55_9G583700, GQ55_9G583500, GQ55_9G583600, GQ55_9G611800, GQ55_9G651600, GQ55_8G035100, GQ55_8G052300, GQ55_8G106900, GQ55_8G107200, GQ55_8G175400, GQ55_8G242200, GQ55_7G033200, GQ55_7G174500, GQ55_7G181400, GQ55_7G288000, GQ55_7G326700, GQ55_7G326800, GQ55_6G008100, GQ55_5G023000, GQ55_5G092800, GQ55_5G186000, GQ55_5G348300, GQ55_3G045600, GQ55_3G232700, GQ55_2G069200, GQ55_2G082500, GQ55_2G091300, GQ55_2G100200, GQ55_2G247600, GQ55_2G247700, GQ55_2G272500, GQ55_2G341200, GQ55_2G341400, GQ55_2G341300, GQ55_2G405800, GQ55_2G406000, GQ55_2G437400, GQ55_2G437600, GQ55_2G485300, GQ55_1G116800, GQ55_1G250600, GQ55_1G283000, GQ55_1G314200, GQ55_1G435500
Polyamine metabolic process, and Copper amine oxidase: GQ55_9G311000, GQ55_9G580000, GQ55_9G579800, GQ55_9G611800, GQ55_8G175400, GQ55_8G242200, GQ55_7G033200, GQ55_7G174500, GQ55_7G181400, GQ55_7G288000, GQ55_7G326700, GQ55_7G326800, GQ55_6G008100, GQ55_5G186000, GQ55_2G069200, GQ55_2G082500, GQ55_2G100200, GQ55_2G272500, GQ55_2G341200, GQ55_2G341400, GQ55_2G341300, GQ55_2G406000, GQ55_1G116800, GQ55_1G250600, GQ55_1G283000
Spermine catabolic process, and Putrescine metabolic process: GQ55_9G580000, GQ55_9G579800, GQ55_7G174500, GQ55_7G288000, GQ55_7G326700, GQ55_7G326800, GQ55_5G186000, GQ55_2G082500, GQ55_2G100200, GQ55_2G341200, GQ55_2G341400, GQ55_2G341300, GQ55_1G116800, GQ55_1G250600, GQ55_1G283000
Spermidine synthase activity, and Thermospermine catabolic process: GQ55_7G326700, GQ55_7G326800, GQ55_2G100200, GQ55_2G341300, GQ55_1G116800
Spermine catabolic process, and Copper amine oxidase: GQ55_9G580000, GQ55_9G579800, GQ55_5G186000, GQ55_2G082500, GQ55_2G341200
Copper amine oxidase, N2 domain, and Tyrosine/nicotianamine aminotransferase: GQ55_9G311000, GQ55_8G242200, GQ55_7G033200, GQ55_7G181400, GQ55_2G069200
Alcohol dehydrogenase activity, zinc-dependent, and CENP-V/GFA domain: GQ55_9G344200, GQ55_9G343500, GQ55_9G583800, GQ55_9G583700, GQ55_9G583500, GQ55_9G583600, GQ55_8G052300, GQ55_8G106900, GQ55_8G107200, GQ55_5G023000, GQ55_5G092800, GQ55_5G348300, GQ55_3G045600, GQ55_3G232700, GQ55_2G247600, GQ55_2G247700, GQ55_2G405800, GQ55_2G437400, GQ55_2G437600, GQ55_2G485300, GQ55_1G314200, GQ55_1G435500
Formaldehyde catabolic process, and 3-chloroallyl aldehyde dehydrogenase activity: GQ55_9G344200, GQ55_9G343500, GQ55_9G583800, GQ55_9G583500, GQ55_9G583600, GQ55_8G052300, GQ55_8G106900, GQ55_8G107200, GQ55_5G023000, GQ55_5G092800, GQ55_3G045600, GQ55_3G232700, GQ55_2G247700, GQ55_2G485300, GQ55_1G314200, GQ55_1G435500
3-chloroallyl aldehyde dehydrogenase activity, and S-(hydroxymethyl)glutathione dehydrogenase activity: GQ55_9G343500, GQ55_8G052300, GQ55_3G045600, GQ55_3G232700, GQ55_1G314200
Formaldehyde catabolic process: GQ55_9G344200, GQ55_9G583500, GQ55_5G023000, GQ55_2G247700, GQ55_1G435500
Aromatic-L-amino-acid decarboxylase, and Acetyltransferase NSI-like: GQ55_9G310700, GQ55_9G633900, GQ55_8G071200, GQ55_8G161400, GQ55_8G255300, GQ55_6G002300, GQ55_6G028800, GQ55_6G029200, GQ55_6G035200, GQ55_5G022700, GQ55_5G070700, GQ55_5G108100, GQ55_5G144000, GQ55_3G075000, GQ55_3G207500, GQ55_3G228300
Aromatic-L-amino-acid decarboxylase, and Acetyltransferase NSI-like: GQ55_9G310700, GQ55_8G071200, GQ55_8G161400, GQ55_8G255300, GQ55_6G002300, GQ55_6G028800, GQ55_6G029200, GQ55_6G035200, GQ55_5G070700, GQ55_3G228300
Acetyltransferase NSI-like, and Aromatic-L-amino-acid decarboxylase: GQ55_9G310700, GQ55_8G071200, GQ55_6G002300, GQ55_6G028800, GQ55_3G228300
Mixed, incl. Nucleoside catabolic process, and Pyrimidine-containing compound metabolic process: GQ55_9G018100, GQ55_9G023300, GQ55_9G023000, GQ55_9G211300, GQ55_9G427900, GQ55_9G494500, GQ55_9G525200, GQ55_9G637200, GQ55_8G174400, GQ55_7G027600, GQ55_7G141300, GQ55_7G170400, GQ55_7G275200, GQ55_6G263800, GQ55_6G288800, GQ55_5G002600, GQ55_5G147100, GQ55_5G183600, GQ55_5G195000, GQ55_5G421800, GQ55_5G439700, GQ55_5G440200, GQ55_5G474900, GQ55_4G260300, GQ55_4G364200, GQ55_3G048400, GQ55_3G245900, GQ55_3G272600, GQ55_3G275200, GQ55_3G275400, GQ55_3G403400, GQ55_3G486400, GQ55_2G037100, GQ55_2G069100, GQ55_2G074700, GQ55_2G074600, GQ55_2G074800, GQ55_2G094400, GQ55_2G094700, GQ55_2G124000, GQ55_2G313000, GQ55_2G344800, GQ55_2G348800, GQ55_2G447100, GQ55_2G447000, GQ55_2G451100, GQ55_1G058600, GQ55_1G104700, GQ55_1G243800, GQ55_1G307200, GQ55_1G358700, GQ55_1G407700, GQ55_1G434900
Cytidine and deoxycytidylate deaminase domain, and Nicotinate and nicotinamide metabolism: GQ55_9G018100, GQ55_9G023300, GQ55_9G023000, GQ55_9G427900, GQ55_9G525200, GQ55_9G637200, GQ55_8G174400, GQ55_7G027600, GQ55_7G141300, GQ55_7G170400, GQ55_7G275200, GQ55_6G263800, GQ55_6G288800, GQ55_5G002600, GQ55_5G147100, GQ55_5G183600, GQ55_5G439700, GQ55_5G440200, GQ55_4G260300, GQ55_3G245900, GQ55_3G275200, GQ55_3G486400, GQ55_2G037100, GQ55_2G074800, GQ55_2G124000, GQ55_2G313000, GQ55_2G348800, GQ55_2G447100, GQ55_2G447000, GQ55_2G451100, GQ55_1G058600, GQ55_1G104700, GQ55_1G243800, GQ55_1G358700, GQ55_1G434900
Mixed, incl. Cytidine and deoxycytidylate deaminase domain, and Pyrimidine nucleoside monophosphate biosynthetic process: GQ55_9G023000, GQ55_9G427900, GQ55_9G637200, GQ55_8G174400, GQ55_7G027600, GQ55_7G170400, GQ55_7G275200, GQ55_6G263800, GQ55_5G147100, GQ55_5G183600, GQ55_5G439700, GQ55_5G440200, GQ55_4G260300, GQ55_3G245900, GQ55_3G275200, GQ55_3G486400, GQ55_2G037100, GQ55_2G074800, GQ55_2G124000, GQ55_2G313000, GQ55_2G451100, GQ55_1G058600, GQ55_1G243800, GQ55_1G358700
UMP salvage, and Cytidine and deoxycytidylate deaminase domain: GQ55_9G023000, GQ55_7G027600, GQ55_7G275200, GQ55_6G263800, GQ55_5G183600, GQ55_5G440200, GQ55_4G260300, GQ55_3G245900, GQ55_3G275200, GQ55_3G486400, GQ55_2G124000, GQ55_2G313000, GQ55_1G358700
